L-histidine biosynthesis in Chromobacterium violaceum

Class: Amino-acid biosynthesis. Proteins placed by automatic annotation (unreviewed entries).

Sub-pathway: L-histidine from 5-phospho-alpha-D-ribose 1-diphosphate
Step 1 of 9: ATP phosphoribosyltransferase (EC 2.4.2.17). Genes: hisG (CBW21_01270, A0A1R0MR69)
  1-(5-phospho-beta-D-ribosyl)-ATP + diphosphate = 5-phospho-alpha-D-ribose 1-diphosphate + ATP [RHEA:18473]
Step 2 of 9: phosphoribosyl-ATP diphosphatase (EC 3.6.1.31). Genes: hisE (CBW21_01215, A0A1R0MR81)
  1-(5-phospho-beta-D-ribosyl)-ATP + H2O = 1-(5-phospho-beta-D-ribosyl)-5'-AMP + diphosphate + H(+) [RHEA:22828]
Step 3 of 9: phosphoribosyl-AMP cyclohydrolase (EC 3.5.4.19); phosphoribosyl-ATP diphosphatase (EC 3.6.1.31). Genes: hisI (CBW21_01220, A0A202BGQ1)
  1-(5-phospho-beta-D-ribosyl)-5'-AMP + H2O = 1-(5-phospho-beta-D-ribosyl)-5-[(5-phospho-beta-D-ribosylamino)methylideneamino]imidazole-4-carboxamide [RHEA:20049]
  1-(5-phospho-beta-D-ribosyl)-ATP + H2O = 1-(5-phospho-beta-D-ribosyl)-5'-AMP + diphosphate + H(+) [RHEA:22828]
Step 4 of 9: 1-(5-phosphoribosyl)-5-[(5-phosphoribosylamino)methylideneamino]imidazole-4-carboxamide isomerase (EC 5.3.1.16). Genes: hisA (CBW21_01235, A0A202BGZ9)
  1-(5-phospho-beta-D-ribosyl)-5-[(5-phospho-beta-D-ribosylamino)methylideneamino]imidazole-4-carboxamide = 5-[(5-phospho-1-deoxy-D-ribulos-1-ylimino)methylamino]-1-(5-phospho-beta-D-ribosyl)imidazole-4-carboxamide [RHEA:15469]
Step 5 of 9: imidazole glycerol-phosphate synthase (EC 4.3.2.10). Genes: hisF (CBW21_01230, A0A202BGZ6)
  5-[(5-phospho-1-deoxy-D-ribulos-1-ylimino)methylamino]-1-(5-phospho-beta-D-ribosyl)imidazole-4-carboxamide + L-glutamine = D-erythro-1-(imidazol-4-yl)glycerol 3-phosphate + 5-amino-1-(5-phospho-beta-D-ribosyl)imidazole-4-carboxamide + L-glutamate + H(+) [RHEA:24793]
Step 5 of 9: imidazole glycerol-phosphate synthase (EC 4.3.2.10); glutaminase (EC 3.5.1.2). Genes: hisH (CBW21_01240, A0A202BGG6)
  5-[(5-phospho-1-deoxy-D-ribulos-1-ylimino)methylamino]-1-(5-phospho-beta-D-ribosyl)imidazole-4-carboxamide + L-glutamine = D-erythro-1-(imidazol-4-yl)glycerol 3-phosphate + 5-amino-1-(5-phospho-beta-D-ribosyl)imidazole-4-carboxamide + L-glutamate + H(+) [RHEA:24793]
  L-glutamine + H2O = L-glutamate + NH4(+) [RHEA:15889]
Step 6 of 9: imidazoleglycerol-phosphate dehydratase (EC 4.2.1.19). Genes: hisB (CBW21_01250, A0A202BGY4)
  D-erythro-1-(imidazol-4-yl)glycerol 3-phosphate = 3-(imidazol-4-yl)-2-oxopropyl phosphate + H2O [RHEA:11040]
Step 7 of 9: histidinol-phosphate transaminase (EC 2.6.1.9). Genes: hisC (CBW21_01255, A0A202BGI2)
  L-histidinol phosphate + 2-oxoglutarate = 3-(imidazol-4-yl)-2-oxopropyl phosphate + L-glutamate [RHEA:23744]
Step 9 of 9: histidinol dehydrogenase (EC 1.1.1.23). Genes: hisD (CBW21_01265, A0A202BGQ2)
  L-histidinol + 2 NAD(+) + H2O = L-histidine + 2 NADH + 3 H(+) [RHEA:20641]

Not placed at a step:
Other members. Genes: hisZ (CBW21_08190, A0A202BC85)
